Organism: Manihot esculenta
Source: CassavaCyc enzyme list, placed on PMN pathways by enzyme name (computationally predicted pathway/genome database)

Steps:
1. glycerone phosphate + D-glyceraldehyde 3-phosphate <=> β-D-fructofuranose 1,6-bisphosphate (EC 4.1.2.13)
   enzyme: fructose-bisphosphate aldolase, encoded by Manes.11G158000, Manes.05G202700, Manes.01G004600, Manes.04G007900, Manes.06G063500, Manes.01G143100, Manes.04G083800, Manes.07G000100, Manes.14G108900, Manes.02G101600, Manes.08G021400
   follows step 9
2. β-D-fructofuranose 1,6-bisphosphate + H2O => β-D-fructofuranose 6-phosphate + phosphate (EC 3.1.3.11; location: periplasm (sensu Gram-negative Bacteria), cytosol)
   enzyme: fructose-1,6-bisphosphatase, encoded by Manes.02G178700, Manes.10G097600, Manes.08G083500, Manes.09G100000, Manes.18G091300
3. β-D-fructofuranose 6-phosphate + D-glyceraldehyde 3-phosphate <=> D-erythrose 4-phosphate + D-xylulose 5-phosphate (EC 2.2.1.1)
   enzyme: transketolase, encoded by Manes.05G047000, Manes.07G098000
4. D-xylulose 5-phosphate <=> D-ribulose 5-phosphate (EC 5.1.3.1)
   enzyme: ribulose-phosphate 3-epimerase, encoded by Manes.15G159200, Manes.17G104200, Manes.06G090100, Manes.14G081000
   follows step 12
5. D-ribulose 5-phosphate + ATP => H+ + D-ribulose-1,5-bisphosphate + ADP (EC 2.7.1.19)
   enzyme: phosphoribulokinase, encoded by Manes.15G185100, Manes.17G006674, Manes.07G110700
   follows step 13
6. D-ribulose-1,5-bisphosphate + CO2 + H2O => 2 3-phospho-D-glycerate + 2 H+ (EC 4.1.1.39)
   enzyme: ribulose bisphosphate carboxylase, encoded by Manes.05G137400, Manes.06G023400, Manes.01G011500
7. 3-phospho-D-glycerate + ATP <=> 3-phospho-D-glyceroyl phosphate + ADP (EC 2.7.2.3)
   enzyme: phosphoglycerate kinase, encoded by Manes.14G008900, Manes.14G009000, Manes.09G066828, Manes.06G176400, Manes.06G176500
8. 3-phospho-D-glyceroyl phosphate + NADPH + H+ => D-glyceraldehyde 3-phosphate + phosphate + NADP+ (EC 1.2.1.13)
   enzyme: glyceraldehyde-3-phosphate dehydrogenase, encoded by Manes.15G156700, Manes.11G072400, Manes.05G125200, Manes.12G015500, Manes.13G015200, Manes.17G107100, Manes.18G003300, Manes.14G007500, Manes.06G176700, Manes.14G054600, Manes.04G096300, Manes.06G116400
9. D-glyceraldehyde 3-phosphate <=> glycerone phosphate (EC 5.3.1.1)
   enzyme: triose-phosphate isomerase, encoded by Manes.11G089900, Manes.01G173500, Manes.04G078300, Manes.07G116700, Manes.02G132800
10. D-sedoheptulose 1,7-bisphosphate <=> glycerone phosphate + D-erythrose 4-phosphate (EC 4.1.2.13)
   no enzyme is linked to this step in the database
11. H2O + D-sedoheptulose 1,7-bisphosphate => D-sedoheptulose 7-phosphate + phosphate (EC 3.1.3.37)
   enzyme: sedoheptulose bisphosphatase, encoded by Manes.10G018100, Manes.07G124800
12. D-sedoheptulose 7-phosphate + D-glyceraldehyde 3-phosphate <=> D-ribose 5-phosphate + D-xylulose 5-phosphate (EC 2.2.1.1)
   enzyme: transketolase, encoded by Manes.05G047000, Manes.07G098000
13. D-ribose 5-phosphate <=> D-ribulose 5-phosphate (EC 5.3.1.6)
   enzyme: ribose-5-phosphate isomerase, encoded by Manes.02G135000, Manes.08G132900, Manes.03G067266, Manes.06G061700, Manes.14G135500, Manes.09G154000, Manes.09G155900

Genes (59): Manes.11G158000, Manes.05G202700, Manes.01G004600, Manes.04G007900, Manes.06G063500, Manes.01G143100, Manes.04G083800, Manes.07G000100, Manes.14G108900, Manes.02G101600, Manes.08G021400, Manes.02G178700, Manes.10G097600, Manes.08G083500, Manes.09G100000, Manes.18G091300, Manes.05G047000, Manes.07G098000, Manes.15G159200, Manes.17G104200, Manes.06G090100, Manes.14G081000, Manes.15G185100, Manes.17G006674, Manes.07G110700, Manes.05G137400, Manes.06G023400, Manes.01G011500, Manes.14G008900, Manes.14G009000, Manes.09G066828, Manes.06G176400, Manes.06G176500, Manes.15G156700, Manes.11G072400, Manes.05G125200, Manes.12G015500, Manes.13G015200, Manes.17G107100, Manes.18G003300, Manes.14G007500, Manes.06G176700, Manes.14G054600, Manes.04G096300, Manes.06G116400, Manes.11G089900, Manes.01G173500, Manes.04G078300, Manes.07G116700, Manes.02G132800, Manes.10G018100, Manes.07G124800, Manes.02G135000, Manes.08G132900, Manes.03G067266, Manes.06G061700, Manes.14G135500, Manes.09G154000, Manes.09G155900

This is the pathway Calvin-Benson-Bassham cycle

Identifier: CALVIN-PWY
Synonyms: photosynthetic dark reactions; photosynthetic CO2 fixation; reductive pentose phosphate pathway; Calvin cycle; photosynthesis - dark reaction; carbon fixation; Calvin-Benson cycle
Pathway class: Autotrophic CO2 Fixation; Sugar Biosynthesis
Part of: oxygenic photosynthesis
Evidence in the reference record: computational

Summary (from the reference record of this pathway):
General Information: Rubisco (ribulose bisphosphate carboxylase/oxygenase) is a bifunctional enzyme that catalyzes both the carboxylation and oxygenation of D-ribulose-1,5-bisphosphate (RuBP). The carboxylation process is generally known as CO2 fixation (this pathway) whereas the oxygenation process is known as photorespiration (photorespiration). This pathway is the only pathway in plants that can catalyze the net fixation of CO2. Indeed, globally through the action of the metabolic process, three molecules CO2 are combined along with one Pi into a three-carbon sugar phosphate (D-glyceraldehyde 3-phosphate and glycerone phosphate, which interconvert and are also known as triose-P). This cycle occurs in the stroma of the chloroplasts. It is composed of 13 reactions catalyzed by 11 enzymes. The pathway has three distinct phases: (i) one of the major steps of the pathway is the carboxylation of RuBP by Rubisco into two molecules of 3-phospho-D-glycerate; (ii) the reduction of 3-phospho-D-glycerate into triose-P; and (iii) the regeneration of the primary acceptor RuBP. As a result, it takes three turns of the cycle to generate one net molecule of triose-P. This triose-P can have several fates: it can be used (i) to generate more RuBP (five turns of the cycle will generate an additional RuBP molecule if triose-P is reinvested); (ii) to produce starch in the chloroplast (see starch biosynthesis); (iii) to produce sucrose (see PWYQT-4428); or (iv) to be converted into 3-phospho-D-glycerate, thereby generating ATP and reductant [NAD(P)H] (Note: the latter two conversions occur in the cytosol and require triose-P to be exported from the chloroplast via the phosphate translocator in exchange from Pi from the cytosol). The Calvin cycle has many regulatory points of control, some of which are reviewed in. Three factors will be noted here that determine the rate of cycling of the pathway: (i) the rate of utilization of triose-P for the synthesis of carbohydrates and other compounds, (ii) light by way of the electron transport at the level of the redox regulation by the thioredoxin system, the modulation of enzymatic activity by NADPH and ATP, and changes in stromal pH and Mg2+; and (iii) the regulation of Rubisco by CO2 (of which the regulation by CPDQT-10 is an element; see CA1P biosynthesis).
